Mesorhizobium opportunistum WSM2075

Carbohydrate-active enzymes of this genome, by CAZy family (locus or protein name [GenBank protein]).
Taxonomy ID: 536019
Lineage: cellular organisms; Bacteria; Pseudomonadati; Pseudomonadota; Alphaproteobacteria; Hyphomicrobiales; Phyllobacteriaceae; Mesorhizobium; Mesorhizobium opportunistum
Glycoside Hydrolases (GH) in 43 proteins; GlycosylTransferases (GT) in 82 proteins; Polysaccharide Lyases (PL) in 1 proteins; Carbohydrate Esterases (CE) in 4 proteins; Carbohydrate-Binding Modules (CBM) in 5 proteins

GH3
  Mesop_3981 [AEH88417.1]
  Mesop_3950 [AEH88387.1]
GH4
  Mesop_2501 [AEH86975.1]
  Mesop_2506 [AEH86980.1]
GH5
  Mesop_1314 [AEH85797.1]
  Mesop_3172 [AEH87624.1]
GH13
  Mesop_0375 [AEH84870.1]
  Mesop_5448 [AEH89864.1]
GH15
  Mesop_1102 [AEH85587.1]
GH16
  Mesop_2363 [AEH86838.1]
  Mesop_0241 [AEH84736.1]
GH23
  Mesop_1386 [AEH85868.1]
  Mesop_6109 [AEH90511.1]
  Mesop_2400 [AEH86874.1]
  Mesop_2625 [AEH87095.1]
  Mesop_2785 [AEH87244.1]
  Mesop_3528 [AEH87971.1]
  Mesop_5336 [AEH89752.1]
GH25
  Mesop_3516 [AEH87960.1]
  Mesop_4748 [AEH89168.1]
  Mesop_5643 [AEH90054.1]
  Mesop_5333 [AEH89749.1]
GH26
  Mesop_5228 [AEH89644.1]
GH51
  Mesop_1541 [AEH86023.1]
GH102
  Mesop_0866 [AEH85358.1]
GH103
  Mesop_3515 [AEH87959.1]
  Mesop_0054 [AEH84552.1]
  Mesop_0980 [AEH85466.1]
  Mesop_1927 [AEH86408.1]
GH108
  Mesop_3369 [AEH87815.1]
  Mesop_3771 [AEH88212.1]
GH127
  Mesop_3091 [AEH87543.1]
GH144
  Mesop_0256 [AEH84751.1]
GH172
  Mesop_5939 [AEH90346.1]
GH176
  Mesop_4215 [AEH88648.1]
  Mesop_4320 [AEH88750.1]
  Mesop_4322 [AEH88752.1]
GHnc
  Mesop_3462 [AEH87908.1]
  Mesop_6182 [AEH90580.1]
GT1
  Mesop_1112 [AEH85597.1]
  Mesop_1119 [AEH85604.1]
GT2
  Mesop_0756 [AEH85249.1]
  Mesop_0232 [AEH84727.1]
  Mesop_6438 [AEH90773.1]
  Mesop_0231 [AEH84726.1]
  Mesop_0233 [AEH84728.1]
  Mesop_1579 [AEH86061.1]
  Mesop_1873 [AEH86354.1]
  Mesop_2381 [AEH86856.1]
  Mesop_2530 [AEH87003.1]
  Mesop_2603 [AEH87073.1]
  Mesop_2607 [AEH87077.1]
  Mesop_2964 [AEH87418.1]
  Mesop_3917 [AEH88355.1]
  Mesop_4840 [AEH89260.1]
  Mesop_5097 [AEH89515.1]
  Mesop_5227 [AEH89643.1]
  Mesop_5384 [AEH89800.1]
  Mesop_6616 [AEH90937.1]
  Mesop_0243 [AEH84738.1]
  Mesop_0385 [AEH84880.1]
  Mesop_0386 (possible fragment) [AEH84881.1]
  Mesop_0387 [AEH84882.1]
  Mesop_2042 [AEH86522.1]
  Mesop_4556 [AEH88979.1]
  Mesop_4915 [AEH89335.1]
  Mesop_5099 [AEH89517.1]
  Mesop_5100 [AEH89518.1]
GT2+GTnc
  Mesop_0259 [AEH84754.1]
GT4
  Mesop_3173 [AEH87625.1]
  Mesop_2304 [AEH86780.1]
  Mesop_0965 [AEH85452.1]
  Mesop_2098 [AEH86577.1]
  Mesop_2099 [AEH86578.1]
  Mesop_2110 [AEH86589.1]
  Mesop_2601 [AEH87071.1]
  Mesop_2602 [AEH87072.1]
  Mesop_2962 [AEH87416.1]
  Mesop_2973 [AEH87427.1]
  Mesop_2976 [AEH87430.1]
  Mesop_4214 [AEH88647.1]
  Mesop_4319 [AEH88749.1]
  Mesop_4898 [AEH89318.1]
  Mesop_6537 [AEH90859.1]
  Mesop_6557 [AEH90879.1]
  Mesop_0237 [AEH84732.1]
  Mesop_2105 [AEH86584.1]
  Mesop_3174 (fragment) [AEH87626.1]
  Mesop_4553 [AEH88976.1]
  Mesop_5098 (probable fragment) [AEH89516.1]
  Mesop_5158 [AEH89576.1]
GT4+GT4
  Mesop_2612 [AEH87082.1]
GT5
  Mesop_5451 [AEH89867.1]
GT9
  Mesop_2375 [AEH86850.1]
  Mesop_2374 [AEH86849.1]
  Mesop_5482 [AEH89898.1]
GT19
  Mesop_4267 [AEH88699.1]
GT20
  Mesop_4216 [AEH88649.1]
GT21
  Mesop_6630 [AEH90951.1]
GT25
  Mesop_0189 [AEH84684.1]
  Mesop_0188 [AEH84683.1]
  Mesop_1079 [AEH85565.1]
GT25+GT121
  Mesop_5581 [AEH89992.1]
GT26
  Mesop_2532 [AEH87005.1]
GT28
  Mesop_3541 [AEH87983.1]
GT30
  Mesop_5045 [AEH89464.1]
GT32+GT62
  Mesop_0260 [AEH84755.1]
GT35
  Mesop_5454 [AEH89870.1]
GT51
  Mesop_1392 [AEH85874.1]
  Mesop_5401 [AEH89817.1]
  Mesop_3453 [AEH87899.1]
  Mesop_4680 [AEH89101.1]
  Mesop_1761 [AEH86243.1]
GT84+GH189+GH94
  Mesop_4999 [AEH89418.1]
GT119
  Mesop_3540 [AEH87982.1]
GT121
  Mesop_5465 [AEH89881.1]
GTnc
  Mesop_2961 [AEH87415.1]
  Mesop_5671 [AEH90081.1]
PL10
  Mesop_2102 [AEH86581.1]
CE4
  Mesop_0355 [AEH84850.1]
  Mesop_6437 [AEH90772.1]
CE9
  Mesop_0729 [AEH85222.1]
CE11
  Mesop_3548 [AEH87990.1]
CBM48+GH13
  Mesop_5453 [AEH89869.1]
  Mesop_5449 [AEH89865.1]
CBM50
  Mesop_0390 [AEH84885.1]
  Mesop_5280 [AEH89696.1]
  Mesop_1935 [AEH86416.1]